Organism: Entomobacter blattae. Proteins placed by automatic annotation (unreviewed entries).

Sub-pathway: lipid IV(A) from (3R)-3-hydroxytetradecanoyl-[acyl-carrier-protein] and UDP-N-acetyl-alpha-D-glucosamine
Step 2 of 6: UDP-3-O-acyl-N-acetylglucosamine deacetylase (EC 3.5.1.108). Genes: lpxC (JGUZn3_01720, A0A7H1NNS7)
  a UDP-3-O-[(3R)-3-hydroxyacyl]-N-acetyl-alpha-D-glucosamine + H2O = a UDP-3-O-[(3R)-3-hydroxyacyl]-alpha-D-glucosamine + acetate [RHEA:67816]
Step 6 of 6: tetraacyldisaccharide 4'-kinase (EC 2.7.1.130). Genes: lpxK (JGUZn3_08060, A0A7H1NQH9)
  a lipid A disaccharide + ATP = a lipid IVA + ADP + H(+) [RHEA:67840]

Pathway: lipid IV(A) biosynthesis (glycolipid biosynthesis) in Entomobacter blattae.
